Organism: Streptomyces cyaneochromogenes. Proteins placed by automatic annotation (unreviewed entries).

Sub-pathway: GMP from XMP (L-Gln route)
Step 1 of 1: GMP synthase (glutamine-hydrolyzing) (EC 6.3.5.2). Genes: guaA (EJ357_28225, A0A3S9MCG1)
  XMP + L-glutamine + ATP + H2O = GMP + L-glutamate + AMP + diphosphate + 2 H(+) [RHEA:11680]

Pathway: GMP biosynthesis (purine metabolism) in Streptomyces cyaneochromogenes.
